Glutamate biosynthesis IV

Organism: Lathyrus sativus
Source: Plant Reactome R-LST-1119535; GO: L-glutamate biosynthetic process (GO:0097054)

Inferred computationally, by protein orthology, from the curated rice pathway; names of forms and residue numbers follow that pathway's proteins.

Parent pathway: Amino acid biosynthesis

Steps:

1. glutamate synthesis (NADH dependent) plastidic
Equation: NADH + H+ + L-Gln + 2OG => NAD+ + 2 L-Glu
Location: plastid stroma
Enzyme or catalyst: gene-LATHSAT_LOCUS22990, glutamate synthase (NADH) activity (EC 1.4.1.14)
Where:
  L-Gln = L-glutamine zwitterion
  2OG = 2-oxoglutarate(2-)
  L-Glu = L-glutamate(1-)
Follows, from another pathway: Formation of L-Gln from L-Glu in cytosol (in Glutamine biosynthesis I)

Genes (1): gene-LATHSAT_LOCUS22990